One subsystem of EMBL GEMs Adhaeribacter aquaticus DSM 16391, a genome-scale metabolic model of Adhaeribacter aquaticus DSM 16391: 123 reactions and 15 genes.
The model file names no subsystems; reactions are grouped by the subsystem or pathway that their identifiers have in BiGG, VMH, KEGG or MetaCyc, so a group may be only a fragment of its pathway.

reaction | equation | compartment | EC | gene rule | PMID
2-acyl-glycerophospho-glycerol acyltransferase (n-C18:1) | 2-Acyl-sn-glycero-3-phosphoglycerol (n-C18:1) + ATP + Octadecenoate (n-C18:1) → AMP + Phosphatidylglycerol (dioctadec-11-enoyl, n-C18:1) + Diphosphate | cytosol | - | - | -
Acyl-(acyl carrier protein):phosphate acyltransferase (C12:0) | Dodecanoyl-ACP (n-C12:0ACP) + H+ + Phosphate → Acyl carrier protein + Dodecanoly-phosphate (n-C12:0) | cytosol | - | WP_026462813.1 | -
Acyl-phosphate:glycerol-3-phosphate acyltransferase (C12:0) | Dodecanoly-phosphate (n-C12:0) + Glycerol 3-phosphate → 1-dodecanoyl-sn-glycerol 3-phosphate + H+ + Phosphate | cytosol | - | WP_026463333.1 | -
1-tetradecanoyl-sn-glycerol 3-phosphate O-acyltransferase (n-C12:0) | 1-dodecanoyl-sn-glycerol 3-phosphate + Dodecanoyl-ACP (n-C12:0ACP) → Acyl carrier protein + 1,2-didodecanoyl-sn-glycerol 3-phosphate | cytosol | 2.3.1.51 | WP_084523839.1 | -
CDP-diacylglycerol synthetase (n-C12:0) | CTP + H+ + 1,2-didodecanoyl-sn-glycerol 3-phosphate → CDP-1,2-didodecanoylglycerol + Diphosphate | cytosol | 2.7.7.41 | WP_026461764.1 or WP_026462228.1 | -
Phosphatidylglycerol synthase (n-C12:0) | CDP-1,2-didodecanoylglycerol + Glycerol 3-phosphate → CMP + H+ + Phosphatidylglycerophosphate (didodecanoyl, n-C12:0) | cytosol | 2.7.8.5 | - | -
Phosphatidylglycerol phosphate phosphatase (n-C14:0) | H2O + Phosphatidylglycerophosphate (didodecanoyl, n-C12:0) → Phosphatidylglycerol (didodecanoyl, n-C12:0) + Phosphate | cytosol | 3.1.3.27 | - | -
Phosphatidylserine syntase (n-C12:0) | CDP-1,2-didodecanoylglycerol + L-Serine → CMP + H+ + Phosphatidylserine (didodecanoyl, n-C12:0) | cytosol | 2.7.8.8 | WP_026463092.1 | -
Phosphatidylserine decarboxylase (n-C12:0) | H+ + Phosphatidylserine (didodecanoyl, n-C12:0) → CO2 + Phosphatidylethanolamine (didodecanoyl, n-C12:0) | cytosol | 4.1.1.65 | WP_026462227.1 or WP_084523684.1 | -
Phosphatidate phosphatase (n-C12:0) | H2O + 1,2-didodecanoyl-sn-glycerol 3-phosphate → 1,2-Diacyl-sn-glycerol (didodecanoyl, n-C12:0) + Phosphate | cytosol | - | - | -
Diacylglycerol kinase (n-C12:0) | 1,2-Diacyl-sn-glycerol (didodecanoyl, n-C12:0) + ATP → ADP + H+ + 1,2-didodecanoyl-sn-glycerol 3-phosphate | cytosol | - | WP_026462834.1 | -
Acyl-(acyl carrier protein):phosphate acyltransferase (C14:0) | H+ + Myristoyl-ACP (n-C14:0ACP) + Phosphate → Acyl carrier protein + Tetradecanoyl-phosphate (n-C14:0) | cytosol | - | WP_026462813.1 | -
Acyl-phosphate:glycerol-3-phosphate acyltransferase (C14:0) | Glycerol 3-phosphate + Tetradecanoyl-phosphate (n-C14:0) → 1-tetradecanoyl-sn-glycerol 3-phosphate + H+ + Phosphate | cytosol | - | WP_026463333.1 | -
1-tetradecanoyl-sn-glycerol 3-phosphate O-acyltransferase (n-C14:0) | 1-tetradecanoyl-sn-glycerol 3-phosphate + Myristoyl-ACP (n-C14:0ACP) → Acyl carrier protein + 1,2-ditetradecanoyl-sn-glycerol 3-phosphate | cytosol | 2.3.1.51 | - | -
CDP-diacylglycerol synthetase (n-C14:0) | CTP + H+ + 1,2-ditetradecanoyl-sn-glycerol 3-phosphate → CDP-1,2-ditetradecanoylglycerol + Diphosphate | cytosol | 2.7.7.41 | WP_026461764.1 or WP_026462228.1 | -
Phosphatidylglycerol synthase (n-C14:0) | CDP-1,2-ditetradecanoylglycerol + Glycerol 3-phosphate → CMP + H+ + Phosphatidylglycerophosphate (ditetradecanoyl, n-C14:0) | cytosol | - | - | -
Phosphatidylglycerol phosphate phosphatase (n-C14:0) | H2O + Phosphatidylglycerophosphate (ditetradecanoyl, n-C14:0) → Phosphatidylglycerol (ditetradecanoyl, n-C14:0) + Phosphate | cytosol | - | - | -
Phosphatidylserine syntase (n-C14:0) | CDP-1,2-ditetradecanoylglycerol + L-Serine → CMP + H+ + Phosphatidylserine (ditetradecanoyl, n-C14:0) | cytosol | - | WP_026463092.1 | -
Phosphatidylserine decarboxylase (n-C14:0) | H+ + Phosphatidylserine (ditetradecanoyl, n-C14:0) → CO2 + Phosphatidylethanolamine (ditetradecanoyl, n-C14:0) | cytosol | - | WP_026462227.1 or WP_084523684.1 | -
Phosphatidate phosphatase (n-C14:0) | H2O + 1,2-ditetradecanoyl-sn-glycerol 3-phosphate → 1,2-Diacyl-sn-glycerol (ditetradecanoyl, n-C14:0) + Phosphate | cytosol | - | - | -
Diacylglycerol kinase (n-C14:0) | 1,2-Diacyl-sn-glycerol (ditetradecanoyl, n-C14:0) + ATP → ADP + H+ + 1,2-ditetradecanoyl-sn-glycerol 3-phosphate | cytosol | - | WP_026462834.1 | -
Acyl-(acyl carrier protein):phosphate acyltransferase (C14:1) | H+ + Phosphate + Cis-tetradec-7-enoyl-[acyl-carrier protein] (n-C14:1) → Acyl carrier protein + Tetradecanoyl-phosphate (n-C14:1) | cytosol | - | WP_026462813.1 | -
Acyl-phosphate:glycerol-3-phosphate acyltransferase (C14:1) | Glycerol 3-phosphate + Tetradecanoyl-phosphate (n-C14:1) → 1-tetradec-7-enoyl-sn-glycerol 3-phosphate + H+ + Phosphate | cytosol | - | WP_026463333.1 | -
1-tetradec-7-enoyl-sn-glycerol 3-phosphate O-acyltransferase (n-C14:1) | 1-tetradec-7-enoyl-sn-glycerol 3-phosphate + Cis-tetradec-7-enoyl-[acyl-carrier protein] (n-C14:1) → Acyl carrier protein + 1,2-ditetradec-7-enoyl-sn-glycerol 3-phosphate | cytosol | 2.3.1.51 | - | -
CDP-diacylglycerol synthetase (n-C14:1) | CTP + H+ + 1,2-ditetradec-7-enoyl-sn-glycerol 3-phosphate → CDP-1,2-ditetradec-7-enoylglycerol + Diphosphate | cytosol | 2.7.7.41 | WP_026462228.1 | -
Phosphatidylglycerol synthase (n-C14:1) | CDP-1,2-ditetradec-7-enoylglycerol + Glycerol 3-phosphate → CMP + H+ + Phosphatidylglycerophosphate (ditetradec-7-enoyl, n-C14:1) | cytosol | - | - | -
Phosphatidylglycerol phosphate phosphatase (n-C14:1) | H2O + Phosphatidylglycerophosphate (ditetradec-7-enoyl, n-C14:1) → Phosphatidylglycerol (ditetradec-7-enoyl, n-C14:1) + Phosphate | cytosol | - | - | -
Phosphatidylserine syntase (n-C14:1) | CDP-1,2-ditetradec-7-enoylglycerol + L-Serine → CMP + H+ + Phosphatidylserine (ditetradec-7-enoyl, n-C14:1) | cytosol | - | WP_026463092.1 | -
Phosphatidylserine decarboxylase (n-C14:1) | H+ + Phosphatidylserine (ditetradec-7-enoyl, n-C14:1) → CO2 + Phosphatidylethanolamine (ditetradec-7-enoyl, n-C14:1) | cytosol | - | WP_026462227.1 | -
Acyl-(acyl carrier protein):phosphate acyltransferase (C16:0) | H+ + Palmitoyl-ACP (n-C16:0ACP) + Phosphate → Acyl carrier protein + Hexadecanoyl-phosphate (n-C16:0) | cytosol | - | WP_026462813.1 | -
Acyl-phosphate:glycerol-3-phosphate acyltransferase (C16:0) | Glycerol 3-phosphate + Hexadecanoyl-phosphate (n-C16:0) → 1-hexadecanoyl-sn-glycerol 3-phosphate + H+ + Phosphate | cytosol | - | WP_026463333.1 | -
1-hexadecanoyl-sn-glycerol 3-phosphate O-acyltransferase (n-C16:0) | 1-hexadecanoyl-sn-glycerol 3-phosphate + Palmitoyl-ACP (n-C16:0ACP) → Acyl carrier protein + 1,2-dihexadecanoyl-sn-glycerol 3-phosphate | cytosol | 2.3.1.51 | WP_084523839.1 | -
CDP-diacylglycerol synthetase (n-C16:0) | CTP + H+ + 1,2-dihexadecanoyl-sn-glycerol 3-phosphate → CDP-1,2-dihexadecanoylglycerol + Diphosphate | cytosol | 2.7.7.41 | WP_026461764.1 or WP_026462228.1 | -
Phosphatidylglycerol synthase (n-C16:0) | CDP-1,2-dihexadecanoylglycerol + Glycerol 3-phosphate → CMP + H+ + Phosphatidylglycerophosphate (dihexadecanoyl, n-C16:0) | cytosol | 2.7.8.5 | - | -
Phosphatidylglycerol phosphate phosphatase (n-C16:0) | H2O + Phosphatidylglycerophosphate (dihexadecanoyl, n-C16:0) → Phosphatidylglycerol (dihexadecanoyl, n-C16:0) + Phosphate | cytosol | 3.1.3.27 | - | -
Phosphatidylserine syntase (n-C16:0) | CDP-1,2-dihexadecanoylglycerol + L-Serine → CMP + H+ + Phosphatidylserine (dihexadecanoyl, n-C16:0) | cytosol | 2.7.8.8 | WP_026463092.1 | -
Phosphatidylserine decarboxylase (n-C16:0) | H+ + Phosphatidylserine (dihexadecanoyl, n-C16:0) → CO2 + Phosphatidylethanolamine (dihexadecanoyl, n-C16:0) | cytosol | 4.1.1.65 | WP_026462227.1 or WP_084523684.1 | -
Phosphatidate phosphatase (n-C16:0) | H2O + 1,2-dihexadecanoyl-sn-glycerol 3-phosphate → 1,2-Diacyl-sn-glycerol (dihexadecanoyl, n-C16:0) + Phosphate | cytosol | 3.1.3.4 | - | -
Diacylglycerol kinase (n-C16:0) | 1,2-Diacyl-sn-glycerol (dihexadecanoyl, n-C16:0) + ATP → ADP + H+ + 1,2-dihexadecanoyl-sn-glycerol 3-phosphate | cytosol | 2.7.1.107 | WP_026462834.1 | -
Acyl-(acyl carrier protein):phosphate acyltransferase (C16:1) | H+ + Cis-hexadec-9-enoyl-[acyl-carrier protein] (n-C16:1) + Phosphate → Acyl carrier protein + Hexadecanoyl-phosphate (n-C16:1) | cytosol | - | WP_026462813.1 | -
Acyl-phosphate:glycerol-3-phosphate acyltransferase (C16:1) | Glycerol 3-phosphate + Hexadecanoyl-phosphate (n-C16:1) → 1-hexadec-9-enoyl-sn-glycerol 3-phosphate + H+ + Phosphate | cytosol | - | WP_026463333.1 | -
1-hexadec-7-enoyl-sn-glycerol 3-phosphate O-acyltransferase (n-C16:1) | 1-hexadec-9-enoyl-sn-glycerol 3-phosphate + Cis-hexadec-9-enoyl-[acyl-carrier protein] (n-C16:1) → Acyl carrier protein + 1,2-dihexadec-9-enoyl-sn-glycerol 3-phosphate | cytosol | 2.3.1.51 | WP_084523839.1 | -
CDP-diacylglycerol synthetase (n-C16:1) | CTP + H+ + 1,2-dihexadec-9-enoyl-sn-glycerol 3-phosphate → CDP-1,2-dihexadec-9-enoylglycerol + Diphosphate | cytosol | 2.7.7.41 | WP_026461764.1 or WP_026462228.1 | -
Phosphatidylglycerol synthase (n-C16:1) | CDP-1,2-dihexadec-9-enoylglycerol + Glycerol 3-phosphate → CMP + H+ + Phosphatidylglycerophosphate (dihexadec-9-enoyl, n-C16:1) | cytosol | 2.7.8.5 | - | -
Phosphatidylglycerol phosphate phosphatase (n-C16:1) | H2O + Phosphatidylglycerophosphate (dihexadec-9-enoyl, n-C16:1) → Phosphatidylglycerol (dihexadec-9-enoyl, n-C16:1) + Phosphate | cytosol | 3.1.3.27 | - | -
Phosphatidylserine syntase (n-C16:1) | CDP-1,2-dihexadec-9-enoylglycerol + L-Serine → CMP + H+ + Phosphatidylserine (dihexadec-9-enoyl, n-C16:1) | cytosol | 2.7.8.8 | WP_026463092.1 | -
Phosphatidylserine decarboxylase (n-C16:1) | H+ + Phosphatidylserine (dihexadec-9-enoyl, n-C16:1) → CO2 + Phosphatidylethanolamine (dihexadec-9enoyl, n-C16:1) | cytosol | 4.1.1.65 | WP_026462227.1 or WP_084523684.1 | -
Acyl-(acyl carrier protein):phosphate acyltransferase (C18:0) | H+ + Octadecanoyl-ACP (n-C18:0ACP) + Phosphate → Acyl carrier protein + Octadecanoyl-phosphate (n-C18:0) | cytosol | - | WP_026462813.1 | -
Acyl-phosphate:glycerol-3-phosphate acyltransferase (C18:0) | Glycerol 3-phosphate + Octadecanoyl-phosphate (n-C18:0) → 1-octadecanoyl-sn-glycerol 3-phosphate + H+ + Phosphate | cytosol | - | WP_026463333.1 | -
1-octadecanoyl-sn-glycerol 3-phosphate O-acyltransferase (n-C18:0) | 1-octadecanoyl-sn-glycerol 3-phosphate + Octadecanoyl-ACP (n-C18:0ACP) → Acyl carrier protein + 1,2-dioctadecanoyl-sn-glycerol 3-phosphate | cytosol | 2.3.1.51 | WP_084523839.1 | -
CDP-diacylglycerol synthetase (n-C18:0) | CTP + H+ + 1,2-dioctadecanoyl-sn-glycerol 3-phosphate → CDP-1,2-dioctadecanoylglycerol + Diphosphate | cytosol | 2.7.7.41 | WP_026461764.1 or WP_026462228.1 | -
Phosphatidylglycerol synthase (n-C18:0) | CDP-1,2-dioctadecanoylglycerol + Glycerol 3-phosphate → CMP + H+ + Phosphatidylglycerophosphate (dioctadecanoyl, n-C18:0) | cytosol | 2.7.8.5 | - | -
Phosphatidylglycerol phosphate phosphatase (n-C18:0) | H2O + Phosphatidylglycerophosphate (dioctadecanoyl, n-C18:0) → Phosphatidylglycerol (dioctadecanoyl, n-C18:0) + Phosphate | cytosol | 3.1.3.27 | - | -
Phosphatidylserine syntase (n-C18:0) | CDP-1,2-dioctadecanoylglycerol + L-Serine → CMP + H+ + Phosphatidylserine (dioctadecanoyl, n-C18:0) | cytosol | 2.7.8.8 | WP_026463092.1 | -
Phosphatidylserine decarboxylase (n-C18:0) | H+ + Phosphatidylserine (dioctadecanoyl, n-C18:0) → CO2 + Phosphatidylethanolamine (dioctadecanoyl, n-C18:0) | cytosol | 4.1.1.65 | WP_026462227.1 or WP_084523684.1 | -
Acyl-(acyl carrier protein):phosphate acyltransferase (C18:1) | H+ + Cis-octadec-11-enoyl-[acyl-carrier protein] (n-C18:1) + Phosphate → Acyl carrier protein + Octadecanoyl-phosphate (n-C18:1) | cytosol | - | WP_026462813.1 | -
Acyl-phosphate:glycerol-3-phosphate acyltransferase (C18:1) | Glycerol 3-phosphate + Octadecanoyl-phosphate (n-C18:1) → 1-octadec-11-enoyl-sn-glycerol 3-phosphate + H+ + Phosphate | cytosol | - | WP_026463333.1 | -
1-octadec-7-enoyl-sn-glycerol 3-phosphate O-acyltransferase (n-C18:1) | 1-octadec-11-enoyl-sn-glycerol 3-phosphate + Cis-octadec-11-enoyl-[acyl-carrier protein] (n-C18:1) → Acyl carrier protein + 1,2-dioctadec-11-enoyl-sn-glycerol 3-phosphate | cytosol | 2.3.1.51 | WP_084523839.1 | -
CDP-diacylglycerol synthetase (n-C18:1) | CTP + H+ + 1,2-dioctadec-11-enoyl-sn-glycerol 3-phosphate → CDP-1,2-dioctadec-11-enoylglycerol + Diphosphate | cytosol | 2.7.7.41 | WP_026461764.1 or WP_026462228.1 | -
Phosphatidylglycerol synthase (n-C18:1) | CDP-1,2-dioctadec-11-enoylglycerol + Glycerol 3-phosphate → CMP + H+ + Phosphatidylglycerophosphate (dioctadec-11-enoyl, n-C18:1) | cytosol | 2.7.8.5 | - | -
Phosphatidylserine syntase (n-C18:1) | CDP-1,2-dioctadec-11-enoylglycerol + L-Serine → CMP + H+ + Phosphatidylserine (dioctadec-11-enoyl, n-C18:1) | cytosol | 2.7.8.8 | WP_026463092.1 | -
Phosphatidylserine decarboxylase (n-C18:1) | H+ + Phosphatidylserine (dioctadec-11-enoyl, n-C18:1) → CO2 + Phosphatidylethanolamine (dioctadec-11-enoyl, n-C18:1) | cytosol | 4.1.1.65 | WP_026462227.1 or WP_084523684.1 | -
Diacylglycerol kinase (n-C14:1) | 1,2-Diacyl-sn-glycerol (ditetradec-7-enoyl, n-C14:1) + ATP → ADP + H+ + 1,2-ditetradec-7-enoyl-sn-glycerol 3-phosphate | cytosol | - | WP_026462834.1 | -
Diacylglycerol kinase (n-C18:0) | 1,2-Diacyl-sn-glycerol (dioctadecanoyl, n-C18:0) + ATP → ADP + H+ + 1,2-dioctadecanoyl-sn-glycerol 3-phosphate | cytosol | - | WP_026462834.1 | -
Glycerophosphodiester phosphodiesterase (Glycerophosphoglycerol) | Glycerophosphoglycerol + H2O → Glycerol + Glycerol 3-phosphate + H+ | cytosol | 3.1.4.46 | WP_026462154.1 or WP_051359921.1 | -
Glycerol-3-phosphate acyltransferase (C12:0) | Dodecanoyl-ACP (n-C12:0ACP) + Glycerol 3-phosphate → 1-dodecanoyl-sn-glycerol 3-phosphate + Acyl carrier protein | cytosol | 2.3.1.15 | WP_026462813.1 | -
Glycerol-3-phosphate acyltransferase (C14:0) | Glycerol 3-phosphate + Myristoyl-ACP (n-C14:0ACP) → 1-tetradecanoyl-sn-glycerol 3-phosphate + Acyl carrier protein | cytosol | 2.3.1.15 | WP_026462813.1 | -
Glycerol-3-phosphate acyltransferase (C16:0) | Glycerol 3-phosphate + Palmitoyl-ACP (n-C16:0ACP) → 1-hexadecanoyl-sn-glycerol 3-phosphate + Acyl carrier protein | cytosol | 2.3.1.15 | WP_026462813.1 | -
Glycerol-3-phosphate acyltransferase (C16:1) | Glycerol 3-phosphate + Cis-hexadec-9-enoyl-[acyl-carrier protein] (n-C16:1) → 1-hexadec-9-enoyl-sn-glycerol 3-phosphate + Acyl carrier protein | cytosol | 2.3.1.15 | WP_026462813.1 | -
Glycerol-3-phosphate acyltransferase (C18:0) | Glycerol 3-phosphate + Octadecanoyl-ACP (n-C18:0ACP) → 1-octadecanoyl-sn-glycerol 3-phosphate + Acyl carrier protein | cytosol | 2.3.1.15 | WP_026462813.1 | -
Glycerol-3-phosphate acyltransferase (C18:1) | Glycerol 3-phosphate + Cis-octadec-11-enoyl-[acyl-carrier protein] (n-C18:1) → 1-octadec-11-enoyl-sn-glycerol 3-phosphate + Acyl carrier protein | cytosol | 2.3.1.15 | WP_026462813.1 | -
Glycerol-3-phosphate dehydrogenase (NAD) | Glycerol 3-phosphate + NAD+ ⇌ Dihydroxyacetone phosphate + H+ + NADH | cytosol | 1.1.1.94 | WP_026464678.1 | -
Lysophospholipase L2 (2-acylglycerophosphoethanolamine, n-C16:0) | 2-Acyl-sn-glycero-3-phosphoethanolamine (n-C16:0) + H2O → Sn-Glycero-3-phosphoethanolamine + H+ + Hexadecanoate (n-C16:0) | cytosol | 3.1.1.5 | WP_026463942.1 | -
Glycerophosphodiester phosphodiesterase (Glycerophosphoethanolamine) | Sn-Glycero-3-phosphoethanolamine + H2O → Ethanolamine + Glycerol 3-phosphate + H+ | cytosol | 3.1.4.46 | WP_026462154.1 or WP_034256608.1 or WP_051359921.1 | -
Lysophospholipase L2 (2-acylglycerophosphoethanolamine, n-C18:0) | 2-Acyl-sn-glycero-3-phosphoethanolamine (n-C18:0) + H2O → Sn-Glycero-3-phosphoethanolamine + H+ + Octadecanoate (n-C18:0) | cytosol | 3.1.1.5 | WP_026463942.1 | -
Phosphatidate phosphatase (periplasmic, n-C14:1) | H2O + 1,2-ditetradec-7-enoyl-sn-glycerol 3-phosphate → 1,2-Diacyl-sn-glycerol (ditetradec-7-enoyl, n-C14:1) + Phosphate | periplasm | - | - | -
Phosphatidate phosphatase (periplasmic, n-C18:0) | H2O + 1,2-dioctadecanoyl-sn-glycerol 3-phosphate → 1,2-Diacyl-sn-glycerol (dioctadecanoyl, n-C18:0) + Phosphate | periplasm | - | - | -
Phosphatidylglycerol phosphate phosphatase (periplasm, n-C14:0) | H2O + Phosphatidylglycerophosphate (didodecanoyl, n-C12:0) → Phosphatidylglycerol (didodecanoyl, n-C12:0) + Phosphate | periplasm | 3.1.3.27 | - | -
Phospholipase A2 (phosphatidylglycerol, n-C12:0) (periplasm) | H2O + Phosphatidylglycerol (didodecanoyl, n-C12:0) → 1-Acyl-sn-glycero-3-phosphoglycerol (n-C12:0) + Dodecanoate (n-C12:0) + H+ | periplasm | - | - | -
Lysophospholipase L1 (2-acylglycerophosphoglycerol, n-C12:0) (periplasm) | 1-Acyl-sn-glycero-3-phosphoglycerol (n-C12:0) + H2O → Dodecanoate (n-C12:0) + Glycerophosphoglycerol + H+ | periplasm | - | WP_026462123.1 | -
Phosphatidylglycerol phosphate phosphatase (periplasm, n-C14:0) | H2O + Phosphatidylglycerophosphate (ditetradecanoyl, n-C14:0) → Phosphatidylglycerol (ditetradecanoyl, n-C14:0) + Phosphate | periplasm | - | - | -
Phospholipase A2 (phosphatidylglycerol, n-C14:0) (periplasm) | H2O + Phosphatidylglycerol (ditetradecanoyl, n-C14:0) → 1-Acyl-sn-glycero-3-phosphoglycerol (n-C14:0) + H+ + Tetradecanoate (n-C14:0) | periplasm | - | - | -
Lysophospholipase L1 (2-acylglycerophosphoglycerol, n-C14:0) (periplasm) | 1-Acyl-sn-glycero-3-phosphoglycerol (n-C14:0) + H2O → Glycerophosphoglycerol + H+ + Tetradecanoate (n-C14:0) | periplasm | - | WP_026462123.1 | -
Phosphatidylglycerol phosphate phosphatase (periplasm, n-C14:1) | H2O + Phosphatidylglycerophosphate (ditetradec-7-enoyl, n-C14:1) → Phosphatidylglycerol (ditetradec-7-enoyl, n-C14:1) + Phosphate | periplasm | - | - | -
Phospholipase A2 (phosphatidylglycerol, n-C14:1) (periplasm) | H2O + Phosphatidylglycerol (ditetradec-7-enoyl, n-C14:1) → 1-Acyl-sn-glycero-3-phosphoglycerol (n-C14:1) + H+ + Tetradecenoate (n-C14:1) | periplasm | - | - | -
Lysophospholipase L1 (2-acylglycerophosphoglycerol, n-C14:1) (periplasm) | 1-Acyl-sn-glycero-3-phosphoglycerol (n-C14:1) + H2O → Glycerophosphoglycerol + H+ + Tetradecenoate (n-C14:1) | periplasm | - | WP_026462123.1 | -
Phosphatidylglycerol phosphate phosphatase (periplasm, n-C16:0) | H2O + Phosphatidylglycerophosphate (dihexadecanoyl, n-C16:0) → Phosphatidylglycerol (dihexadecanoyl, n-C16:0) + Phosphate | periplasm | 3.1.3.27 | - | -
Phospholipase A2 (phosphatidylglycerol, n-C16:0) (periplasm) | H2O + Phosphatidylglycerol (dihexadecanoyl, n-C16:0) → 1-Acyl-sn-glycero-3-phosphoglycerol (n-C16:0) + H+ + Hexadecanoate (n-C16:0) | periplasm | - | - | -
Lysophospholipase L1 (2-acylglycerophosphoglycerol, n-C16:0) (periplasm) | 1-Acyl-sn-glycero-3-phosphoglycerol (n-C16:0) + H2O → Glycerophosphoglycerol + H+ + Hexadecanoate (n-C16:0) | periplasm | - | WP_026462123.1 | -
Phosphatidylglycerol phosphate phosphatase (periplasm, n-C16:1) | H2O + Phosphatidylglycerophosphate (dihexadec-9-enoyl, n-C16:1) → Phosphatidylglycerol (dihexadec-9-enoyl, n-C16:1) + Phosphate | periplasm | 3.1.3.27 | - | -
Phospholipase A2 (phosphatidylglycerol, n-C16:1) (periplasm) | H2O + Phosphatidylglycerol (dihexadec-9-enoyl, n-C16:1) → 1-Acyl-sn-glycero-3-phosphoglycerol (n-C16:1) + H+ + Hexadecenoate (n-C16:1) | periplasm | - | - | -
Lysophospholipase L1 (2-acylglycerophosphoglycerol, n-C16:1) (periplasm) | 1-Acyl-sn-glycero-3-phosphoglycerol (n-C16:1) + H2O → Glycerophosphoglycerol + H+ + Hexadecenoate (n-C16:1) | periplasm | - | WP_026462123.1 | -
Phosphatidylglycerol phosphate phosphatase (periplasm, n-C18:1) | H2O + Phosphatidylglycerophosphate (dioctadec-11-enoyl, n-C18:1) → Phosphatidylglycerol (dioctadec-11-enoyl, n-C18:1) + Phosphate | periplasm | 3.1.3.27 | - | -
Phospholipase A1 (phosphatidylglycerol, n-C18:1) (periplasm) | H2O + Phosphatidylglycerol (dioctadec-11-enoyl, n-C18:1) → 2-Acyl-sn-glycero-3-phosphoglycerol (n-C18:1) + H+ + Octadecenoate (n-C18:1) | periplasm | - | - | -
Phospholipase A2 (phosphatidylglycerol, n-C18:1) (periplasm) | H2O + Phosphatidylglycerol (dioctadec-11-enoyl, n-C18:1) → 1-Acyl-sn-glycero-3-phosphoglycerol (n-C18:1) + H+ + Octadecenoate (n-C18:1) | periplasm | - | - | -
Lysophospholipase L1 (2-acylglycerophosphoglycerol, n-C18:1) (periplasm) | 1-Acyl-sn-glycero-3-phosphoglycerol (n-C18:1) + H2O → Glycerophosphoglycerol + H+ + Octadecenoate (n-C18:1) | periplasm | - | WP_026462123.1 | -
Phospholipase A1 (phosphatidylethanolamine, n-C18:0) (periplasm) | H2O + Phosphatidylethanolamine (dioctadecanoyl, n-C18:0) → 2-Acyl-sn-glycero-3-phosphoethanolamine (n-C18:0) + H+ + Octadecanoate (n-C18:0) | periplasm | 3.1.1.32 | - | -
Phospholipase A2 (phosphatidate, n-C12:0) (periplasm) | H2O + 1,2-didodecanoyl-sn-glycerol 3-phosphate → 1-dodecanoyl-sn-glycerol 3-phosphate + Dodecanoate (n-C12:0) + H+ | periplasm | 3.1.1.4 | - | -
Lysophospholipase L1 (2-acylglycerophosphotidate, n-C12:0) (periplasm) | 1-dodecanoyl-sn-glycerol 3-phosphate + H2O → Dodecanoate (n-C12:0) + Glycerol 3-phosphate + H+ | periplasm | 3.1.1.5 | WP_026462123.1 | -
Phospholipase A2 (phosphatidate, n-C14:0) (periplasm) | H2O + 1,2-ditetradecanoyl-sn-glycerol 3-phosphate → 1-tetradecanoyl-sn-glycerol 3-phosphate + H+ + Tetradecanoate (n-C14:0) | periplasm | 3.1.1.4 | - | -
Lysophospholipase L1 (2-acylglycerophosphotidate, n-C14:0) (periplasm) | 1-tetradecanoyl-sn-glycerol 3-phosphate + H2O → Glycerol 3-phosphate + H+ + Tetradecanoate (n-C14:0) | periplasm | 3.1.1.5 | WP_026462123.1 | -
Phospholipase A2 (phosphatidate, n-C14:1) (periplasm) | H2O + 1,2-ditetradec-7-enoyl-sn-glycerol 3-phosphate → 1-tetradec-7-enoyl-sn-glycerol 3-phosphate + H+ + Tetradecenoate (n-C14:1) | periplasm | 3.1.1.4 | - | -
Lysophospholipase L1 (2-acylglycerophosphotidate, n-C14:1) (periplasm) | 1-tetradec-7-enoyl-sn-glycerol 3-phosphate + H2O → Glycerol 3-phosphate + H+ + Tetradecenoate (n-C14:1) | periplasm | 3.1.1.5 | WP_026462123.1 | -
Phospholipase A2 (phosphatidate, n-C16:0) (periplasm) | H2O + 1,2-dihexadecanoyl-sn-glycerol 3-phosphate → 1-hexadecanoyl-sn-glycerol 3-phosphate + H+ + Hexadecanoate (n-C16:0) | periplasm | 3.1.1.4 | - | -
Lysophospholipase L1 (2-acylglycerophosphotidate, n-C16:0) (periplasm) | 1-hexadecanoyl-sn-glycerol 3-phosphate + H2O → Glycerol 3-phosphate + H+ + Hexadecanoate (n-C16:0) | periplasm | 3.1.1.5 | WP_026462123.1 | -
Phospholipase A2 (phosphatidate, n-C16:1) (periplasm) | H2O + 1,2-dihexadec-9-enoyl-sn-glycerol 3-phosphate → 1-hexadec-9-enoyl-sn-glycerol 3-phosphate + H+ + Hexadecenoate (n-C16:1) | periplasm | - | - | -
Lysophospholipase L1 (2-acylglycerophosphotidate, n-C16:1) (periplasm) | 1-hexadec-9-enoyl-sn-glycerol 3-phosphate + H2O → Glycerol 3-phosphate + H+ + Hexadecenoate (n-C16:1) | periplasm | - | WP_026462123.1 | -
Phospholipase A2 (phosphatidate, n-C18:1) (periplasm) | H2O + 1,2-dioctadec-11-enoyl-sn-glycerol 3-phosphate → 1-octadec-11-enoyl-sn-glycerol 3-phosphate + H+ + Octadecenoate (n-C18:1) | periplasm | - | - | -
Lysophospholipase L1 (2-acylglycerophosphotidate, n-C18:1) (periplasm) | 1-octadec-11-enoyl-sn-glycerol 3-phosphate + H2O → Glycerol 3-phosphate + H+ + Octadecenoate (n-C18:1) | periplasm | - | WP_026462123.1 | -
Phospholipase A2 (phosphatidylethanolamine, n-C12:0) (periplasm) | H2O + Phosphatidylethanolamine (didodecanoyl, n-C12:0) → 1-Acyl-sn-glycero-3-phosphoethanolamine (n-C12:0) + Dodecanoate (n-C12:0) + H+ | periplasm | - | - | -
Lysophospholipase L1 (2-acylglycerophosphoethanolamine, n-C12:0) (periplasm) | 1-Acyl-sn-glycero-3-phosphoethanolamine (n-C12:0) + H2O → Dodecanoate (n-C12:0) + Sn-Glycero-3-phosphoethanolamine + H+ | periplasm | - | WP_026462123.1 | -
Phospholipase A2 (phosphatidylethanolamine, n-C14:0) (periplasm) | H2O + Phosphatidylethanolamine (ditetradecanoyl, n-C14:0) → 1-Acyl-sn-glycero-3-phosphoethanolamine (n-C14:0) + H+ + Tetradecanoate (n-C14:0) | periplasm | - | - | -
Lysophospholipase L1 (2-acylglycerophosphoethanolamine, n-C14:0) (periplasm) | 1-Acyl-sn-glycero-3-phosphoethanolamine (n-C14:0) + H2O → Sn-Glycero-3-phosphoethanolamine + H+ + Tetradecanoate (n-C14:0) | periplasm | - | WP_026462123.1 | -
Phospholipase A2 (phosphatidylethanolamine, n-C14:1) (periplasm) | H2O + Phosphatidylethanolamine (ditetradec-7-enoyl, n-C14:1) → 1-Acyl-sn-glycero-3-phosphoethanolamine (n-C14:1) + H+ + Tetradecenoate (n-C14:1) | periplasm | - | - | -
Lysophospholipase L1 (2-acylglycerophosphoethanolamine, n-C14:1) (periplasm) | 1-Acyl-sn-glycero-3-phosphoethanolamine (n-C14:1) + H2O → Sn-Glycero-3-phosphoethanolamine + H+ + Tetradecenoate (n-C14:1) | periplasm | - | WP_026462123.1 | -
Phospholipase A2 (phosphatidylethanolamine, n-C16:0) (periplasm) | H2O + Phosphatidylethanolamine (dihexadecanoyl, n-C16:0) → 1-Acyl-sn-glycero-3-phosphoethanolamine (n-C16:0) + H+ + Hexadecanoate (n-C16:0) | periplasm | - | - | -
Lysophospholipase L1 (2-acylglycerophosphoethanolamine, n-C16:0) (periplasm) | 1-Acyl-sn-glycero-3-phosphoethanolamine (n-C16:0) + H2O → Sn-Glycero-3-phosphoethanolamine + H+ + Hexadecanoate (n-C16:0) | periplasm | - | WP_026462123.1 | -
Phospholipase A2 (phosphatidylethanolamine, n-C16:1) (periplasm) | H2O + Phosphatidylethanolamine (dihexadec-9enoyl, n-C16:1) → 1-Acyl-sn-glycero-3-phosphoethanolamine (n-C16:1) + H+ + Hexadecenoate (n-C16:1) | periplasm | - | - | -
Lysophospholipase L1 (2-acylglycerophosphoethanolamine, n-C16:1) (periplasm) | 1-Acyl-sn-glycero-3-phosphoethanolamine (n-C16:1) + H2O → Sn-Glycero-3-phosphoethanolamine + H+ + Hexadecenoate (n-C16:1) | periplasm | - | WP_026462123.1 | -
Phospholipase A2 (phosphatidylethanolamine, n-C18:1) (periplasm) | H2O + Phosphatidylethanolamine (dioctadec-11-enoyl, n-C18:1) → 1-Acyl-sn-glycero-3-phosphoethanolamine (n-C18:1) + H+ + Octadecenoate (n-C18:1) | periplasm | - | - | -
Lysophospholipase L1 (2-acylglycerophosphoethanolamine, n-C18:1) (periplasm) | 1-Acyl-sn-glycero-3-phosphoethanolamine (n-C18:1) + H2O → Sn-Glycero-3-phosphoethanolamine + H+ + Octadecenoate (n-C18:1) | periplasm | - | WP_026462123.1 | -
Phospholipase A2 (phosphatidylglycerol, n-C18:0) (periplasm) | H2O + Phosphatidylglycerol (dioctadecanoyl, n-C18:0) → 1-Acyl-sn-glycero-3-phosphoglycerol (n-C18:0) + H+ + Octadecanoate (n-C18:0) | periplasm | - | - | -
Lysophospholipase L1 (2-acylglycerophosphoglycerol, n-C18:0) (periplasm) | 1-Acyl-sn-glycero-3-phosphoglycerol (n-C18:0) + H2O → Glycerophosphoglycerol + H+ + Octadecanoate (n-C18:0) | periplasm | - | WP_026462123.1 | -

Subsystem: Glycerophospholipid metabolism